Cell Envelope Biosynthesis in Bacillus halosaccharovorans DSM 25387
Subsystem of EMBL GEMs Bacillus halosaccharovorans DSM 25387, a genome-scale metabolic model of Bacillus halosaccharovorans DSM 25387. It holds 90 reactions and 39 genes.
The model file names no subsystems; reactions are grouped by the subsystem or pathway that their identifiers have in BiGG, VMH, KEGG or MetaCyc, so a group may be only a fragment of its pathway.

reaction | equation | compartment | EC | gene rule | PMID
3OAR40: 3-oxoacyl-[acyl-carrier-protein] reductase (n-C4:0) | Acetoacetyl-ACP + H+ + Nicotinamide adenine dinucleotide phosphate - reduced ⇌ (3R)-3-Hydroxyacyl-[acyl-carrier protein] + Nicotinamide adenine dinucleotide phosphate | cytosol | 1.1.1.100 | WP_026560671.1 or WP_026562473.1 or WP_078434287.1 | -
3HAD40: 3-hydroxyacyl-[acyl-carrier-protein] dehydratase (n-C4:0) | (3R)-3-Hydroxyacyl-[acyl-carrier protein] → But-2-enoyl-[acyl-carrier protein] + H2O | cytosol | 4.2.1.58 | - | -
EAR40x: Enoyl-[acyl-carrier-protein] reductase (NADH) (n-C4:0) | But-2-enoyl-[acyl-carrier protein] + H+ + Nicotinamide adenine dinucleotide - reduced → Butyryl-ACP (n-C4:0ACP) + Nicotinamide adenine dinucleotide | cytosol | 2.3.1.- | WP_078433586.1 | -
3OAS60: 3-oxoacyl-[acyl-carrier-protein] synthase (n-C6:0) | Butyryl-ACP (n-C4:0ACP) + H+ + Malonyl-[acyl-carrier protein] → 3-Oxohexanoyl-[acyl-carrier protein] + Acyl carrier protein + CO2 | cytosol | 2.3.1.86 | WP_078431285.1 or WP_078434190.1 | -
3OAR60: 3-oxoacyl-[acyl-carrier-protein] reductase (n-C6:0) | 3-Oxohexanoyl-[acyl-carrier protein] + H+ + Nicotinamide adenine dinucleotide phosphate - reduced ⇌ (R)-3-Hydroxyhexanoyl-[acyl-carrier protein] + Nicotinamide adenine dinucleotide phosphate | cytosol | 2.3.1.86 | WP_026560671.1 or WP_026562473.1 or WP_078434287.1 | -
3HAD60: 3-hydroxyacyl-[acyl-carrier-protein] dehydratase (n-C6:0) | (R)-3-Hydroxyhexanoyl-[acyl-carrier protein] → H2O + Trans-Hex-2-enoyl-[acyl-carrier protein] | cytosol | 4.2.1.59 | - | -
EAR60x: Enoyl-[acyl-carrier-protein] reductase (NADH) (n-C6:0) | H+ + Nicotinamide adenine dinucleotide - reduced + Trans-Hex-2-enoyl-[acyl-carrier protein] → Hexanoyl-ACP (n-C6:0ACP) + Nicotinamide adenine dinucleotide | cytosol | 2.3.1.- | WP_078433586.1 | -
3OAS80: 3-oxoacyl-[acyl-carrier-protein] synthase (n-C8:0) | H+ + Hexanoyl-ACP (n-C6:0ACP) + Malonyl-[acyl-carrier protein] → 3-Oxooctanoyl-[acyl-carrier protein] + Acyl carrier protein + CO2 | cytosol | 2.3.1.86 | WP_078431285.1 or WP_078434190.1 | -
3OAR80: 3-oxoacyl-[acyl-carrier-protein] reductase (n-C8:0) | 3-Oxooctanoyl-[acyl-carrier protein] + H+ + Nicotinamide adenine dinucleotide phosphate - reduced ⇌ (R)-3-Hydroxyoctanoyl-[acyl-carrier protein] + Nicotinamide adenine dinucleotide phosphate | cytosol | 2.3.1.86 | WP_026560671.1 or WP_026562473.1 or WP_078434287.1 | -
3HAD80: 3-hydroxyacyl-[acyl-carrier-protein] dehydratase (n-C8:0) | (R)-3-Hydroxyoctanoyl-[acyl-carrier protein] → H2O + Trans-Oct-2-enoyl-[acyl-carrier protein] | cytosol | 4.2.1.59 | - | -
EAR80x: Enoyl-[acyl-carrier-protein] reductase (NADH) (n-C8:0) | H+ + Nicotinamide adenine dinucleotide - reduced + Trans-Oct-2-enoyl-[acyl-carrier protein] → Nicotinamide adenine dinucleotide + Octanoyl-ACP (n-C8:0ACP) | cytosol | 2.3.1.- | WP_078433586.1 | -
3OAS100: 3-oxoacyl-[acyl-carrier-protein] synthase (n-C10:0) | H+ + Malonyl-[acyl-carrier protein] + Octanoyl-ACP (n-C8:0ACP) → 3-Oxodecanoyl-[acyl-carrier protein] + Acyl carrier protein + CO2 | cytosol | 2.3.1.86 | WP_078431285.1 or WP_078434190.1 | -
3OAR100: 3-oxoacyl-[acyl-carrier-protein] reductase (n-C10:0) | 3-Oxodecanoyl-[acyl-carrier protein] + H+ + Nicotinamide adenine dinucleotide phosphate - reduced ⇌ (R)-3-Hydroxydecanoyl-[acyl-carrier protein] + Nicotinamide adenine dinucleotide phosphate | cytosol | 2.3.1.86 | WP_026560671.1 or WP_026562473.1 or WP_078434287.1 | -
3HAD100: 3-hydroxyacyl-[acyl-carrier-protein] dehydratase (n-C10:0) | (R)-3-Hydroxydecanoyl-[acyl-carrier protein] → H2O + Trans-Dec-2-enoyl-[acyl-carrier protein] | cytosol | 4.2.1.59 | - | -
EAR100x: Enoyl-[acyl-carrier-protein] reductase (NADH) (n-C10:0) | H+ + Nicotinamide adenine dinucleotide - reduced + Trans-Dec-2-enoyl-[acyl-carrier protein] → Decanoyl-ACP (n-C10:0ACP) + Nicotinamide adenine dinucleotide | cytosol | 2.3.1.- | WP_078433586.1 | -
3OAS120: 3-oxoacyl-[acyl-carrier-protein] synthase (n-C12:0) | Decanoyl-ACP (n-C10:0ACP) + H+ + Malonyl-[acyl-carrier protein] → 3-Oxododecanoyl-[acyl-carrier protein] + Acyl carrier protein + CO2 | cytosol | 2.3.1.86 | WP_078431285.1 or WP_078434190.1 | -
3OAR120: 3-oxoacyl-[acyl-carrier-protein] reductase (n-C12:0) | 3-Oxododecanoyl-[acyl-carrier protein] + H+ + Nicotinamide adenine dinucleotide phosphate - reduced ⇌ (R)-3-Hydroxydodecanoyl-[acyl-carrier protein] + Nicotinamide adenine dinucleotide phosphate | cytosol | 2.3.1.86 | WP_026560671.1 or WP_026562473.1 or WP_078434287.1 | -
3HAD120: 3-hydroxyacyl-[acyl-carrier-protein] dehydratase (n-C12:0) | (R)-3-Hydroxydodecanoyl-[acyl-carrier protein] → H2O + Trans-Dodec-2-enoyl-[acyl-carrier protein] | cytosol | 4.2.1.59 | - | -
EAR120x: Enoyl-[acyl-carrier-protein] reductase (NADH) (n-C12:0) | H+ + Nicotinamide adenine dinucleotide - reduced + Trans-Dodec-2-enoyl-[acyl-carrier protein] → Dodecanoyl-ACP (n-C12:0ACP) + Nicotinamide adenine dinucleotide | cytosol | 2.3.1.- | WP_078433586.1 | -
3OAS140: 3-oxoacyl-[acyl-carrier-protein] synthase (n-C14:0) | Dodecanoyl-ACP (n-C12:0ACP) + H+ + Malonyl-[acyl-carrier protein] → 3-Oxotetradecanoyl-[acyl-carrier protein] + Acyl carrier protein + CO2 | cytosol | 2.3.1.86 | WP_078431285.1 or WP_078434190.1 | -
3OAR140: 3-oxoacyl-[acyl-carrier-protein] reductase (n-C14:0) | 3-Oxotetradecanoyl-[acyl-carrier protein] + H+ + Nicotinamide adenine dinucleotide phosphate - reduced ⇌ (R)-3-Hydroxytetradecanoyl-[acyl-carrier protein] + Nicotinamide adenine dinucleotide phosphate | cytosol | 2.3.1.86 | WP_026560671.1 or WP_026562473.1 or WP_078434287.1 | -
3HAD140: 3-hydroxyacyl-[acyl-carrier-protein] dehydratase (n-C14:0) | (R)-3-Hydroxytetradecanoyl-[acyl-carrier protein] → H2O + Trans-Tetradec-2-enoyl-[acyl-carrier protein] | cytosol | 4.2.1.59 | - | -
EAR140x: Enoyl-[acyl-carrier-protein] reductase (NADH) (n-C14:0) | H+ + Nicotinamide adenine dinucleotide - reduced + Trans-Tetradec-2-enoyl-[acyl-carrier protein] → Myristoyl-ACP (n-C14:0ACP) + Nicotinamide adenine dinucleotide | cytosol | 2.3.1.- | WP_078433586.1 | -
3OAS160: 3-oxoacyl-[acyl-carrier-protein] synthase (n-C16:0) | H+ + Malonyl-[acyl-carrier protein] + Myristoyl-ACP (n-C14:0ACP) → 3-Oxohexadecanoyl-[acyl-carrier protein] + Acyl carrier protein + CO2 | cytosol | 2.3.1.86 | WP_078431285.1 or WP_078434190.1 | -
3OAR160: 3-oxoacyl-[acyl-carrier-protein] reductase (n-C16:0) | 3-Oxohexadecanoyl-[acyl-carrier protein] + H+ + Nicotinamide adenine dinucleotide phosphate - reduced ⇌ R-3-hydroxypalmitoyl-[acyl-carrier protein] + Nicotinamide adenine dinucleotide phosphate | cytosol | 2.3.1.86 | WP_026560671.1 or WP_026562473.1 or WP_078434287.1 | -
3HAD160: 3-hydroxyacyl-[acyl-carrier-protein] dehydratase (n-C16:0) | R-3-hydroxypalmitoyl-[acyl-carrier protein] → H2O + Trans-Hexadec-2-enoyl-[acyl-carrier protein] | cytosol | 4.2.1.59 | - | -
EAR160x: Enoyl-[acyl-carrier-protein] reductase (NADH) (n-C16:0) | H+ + Nicotinamide adenine dinucleotide - reduced + Trans-Hexadec-2-enoyl-[acyl-carrier protein] → Nicotinamide adenine dinucleotide + Palmitoyl-ACP (n-C16:0ACP) | cytosol | 1.3.1.9 | WP_078433586.1 | -
3OAS180: 3-oxoacyl-[acyl-carrier-protein] synthase (n-C18:0) | H+ + Malonyl-[acyl-carrier protein] + Palmitoyl-ACP (n-C16:0ACP) → 3-Oxooctadecanoyl-[acyl-carrier protein] + Acyl carrier protein + CO2 | cytosol | 2.3.1.41 | WP_078431285.1 or WP_078434190.1 | -
3OAR180: 3-oxoacyl-[acyl-carrier-protein] reductase (n-C18:0) | 3-Oxooctadecanoyl-[acyl-carrier protein] + H+ + Nicotinamide adenine dinucleotide phosphate - reduced ⇌ (R)-3-Hydroxyoctadecanoyl-[acyl-carrier protein] + Nicotinamide adenine dinucleotide phosphate | cytosol | 1.1.1.100 | WP_026560671.1 or WP_026562473.1 or WP_078434287.1 | -
3HAD180: 3-hydroxyacyl-[acyl-carrier-protein] dehydratase (n-C18:0) | (R)-3-Hydroxyoctadecanoyl-[acyl-carrier protein] → H2O + Trans-octadec-2-enoyl-[acyl-carrier protein] | cytosol | 4.2.1.61 | - | -
EAR180x: Enoyl-[acyl-carrier-protein] reductase (NADH) (n-C18:0) | H+ + Nicotinamide adenine dinucleotide - reduced + Trans-octadec-2-enoyl-[acyl-carrier protein] → Nicotinamide adenine dinucleotide + Octadecanoyl-ACP (n-C18:0ACP) | cytosol | 1.3.1.9 | WP_078433586.1 | -
AACPS1: Acyl-[acyl-carrier-protein] synthetase (n-C14:0) | Acyl carrier protein + ATP + Tetradecanoate (n-C14:0) → AMP + Myristoyl-ACP (n-C14:0ACP) + Diphosphate | cytosol | 6.2.1.20 | - | -
T2DECAI: Trans-2-decenoyl-ACP isomerase | Trans-Dec-2-enoyl-[acyl-carrier protein] ⇌ Cis-dec-3-enoyl-[acyl-carrier protein] (n-C10:1) | cytosol | - | - | -
3OAS121: 3-oxoacyl-[acyl-carrier-protein] synthase (n-C12:1) | Cis-dec-3-enoyl-[acyl-carrier protein] (n-C10:1) + H+ + Malonyl-[acyl-carrier protein] → 3-oxo-cis-dodec-5-enoyl-[acyl-carrier protein] + Acyl carrier protein + CO2 | cytosol | 2.3.1.41 | WP_078431285.1 or WP_078434190.1 | -
3OAR121: 3-oxoacyl-[acyl-carrier-protein] reductase (n-C12:1) | 3-oxo-cis-dodec-5-enoyl-[acyl-carrier protein] + H+ + Nicotinamide adenine dinucleotide phosphate - reduced → (R)-3-hydroxy-cis-dodec-5-enoyl-[acyl-carrier protein] + Nicotinamide adenine dinucleotide phosphate | cytosol | 1.1.1.100 | WP_026560671.1 or WP_026562473.1 or WP_078434287.1 | -
3HAD121: 3-hydroxyacyl-[acyl-carrier-protein] dehydratase (n-C12:1) | (R)-3-hydroxy-cis-dodec-5-enoyl-[acyl-carrier protein] → H2O + Trans-3-cis-5-dodecenoyl-[acyl-carrier protein] | cytosol | 4.2.1.61 | - | -
EAR121x: Enoyl-[acyl-carrier-protein] reductase (NADH) (n-C12:1) | H+ + Nicotinamide adenine dinucleotide - reduced + Trans-3-cis-5-dodecenoyl-[acyl-carrier protein] → Cis-dodec-5-enoyl-[acyl-carrier protein] (n-C12:1) + Nicotinamide adenine dinucleotide | cytosol | 1.3.1.9 | WP_078433586.1 | -
3OAS141: 3-oxoacyl-[acyl-carrier-protein] synthase (n-C14:1) | Cis-dodec-5-enoyl-[acyl-carrier protein] (n-C12:1) + H+ + Malonyl-[acyl-carrier protein] → 3-oxo-cis-myristol-7-eoyl-[acyl-carrier protein] + Acyl carrier protein + CO2 | cytosol | 2.3.1.41 | WP_078431285.1 or WP_078434190.1 | -
3OAR141: 3-oxoacyl-[acyl-carrier-protein] reductase (n-C14:1) | 3-oxo-cis-myristol-7-eoyl-[acyl-carrier protein] + H+ + Nicotinamide adenine dinucleotide phosphate - reduced → (R)-3-hydroxy-cis-myristol-7-eoyl-[acyl-carrier protein] + Nicotinamide adenine dinucleotide phosphate | cytosol | 1.1.1.100 | WP_026560671.1 or WP_026562473.1 or WP_078434287.1 | -
3HAD141: 3-hydroxyacyl-[acyl-carrier-protein] dehydratase (n-C14:1) | (R)-3-hydroxy-cis-myristol-7-eoyl-[acyl-carrier protein] → H2O + Trans-3-cis-7-myristoleoyl-[acyl-carrier protein] | cytosol | 4.2.1.61 | - | -
EAR141x: Enoyl-[acyl-carrier-protein] reductase (NADH) (n-C14:1) | H+ + Nicotinamide adenine dinucleotide - reduced + Trans-3-cis-7-myristoleoyl-[acyl-carrier protein] → Nicotinamide adenine dinucleotide + Cis-tetradec-7-enoyl-[acyl-carrier protein] (n-C14:1) | cytosol | 1.3.1.9 | WP_078433586.1 | -
3OAS161: 3-oxoacyl-[acyl-carrier-protein] synthase (n-C16:1) | H+ + Malonyl-[acyl-carrier protein] + Cis-tetradec-7-enoyl-[acyl-carrier protein] (n-C14:1) → 3-oxo-cis-palm-9-eoyl-[acyl-carrier protein] + Acyl carrier protein + CO2 | cytosol | 2.3.1.41 | WP_078431285.1 or WP_078434190.1 | -
3OAR161: 3-oxoacyl-[acyl-carrier-protein] reductase (n-C16:1) | 3-oxo-cis-palm-9-eoyl-[acyl-carrier protein] + H+ + Nicotinamide adenine dinucleotide phosphate - reduced → (R)-3-hydroxy-cis-palm-9-eoyl-[acyl-carrier protein] + Nicotinamide adenine dinucleotide phosphate | cytosol | 1.1.1.100 | WP_026560671.1 or WP_026562473.1 or WP_078434287.1 | -
3HAD161: 3-hydroxyacyl-[acyl-carrier-protein] dehydratase (n-C16:1) | (R)-3-hydroxy-cis-palm-9-eoyl-[acyl-carrier protein] → H2O + Trans-3-cis-9-palmitoleoyl-[acyl-carrier protein] | cytosol | 4.2.1.61 | - | -
EAR161x: Enoyl-[acyl-carrier-protein] reductase (NADH) (n-C16:1) | H+ + Nicotinamide adenine dinucleotide - reduced + Trans-3-cis-9-palmitoleoyl-[acyl-carrier protein] → Cis-hexadec-9-enoyl-[acyl-carrier protein] (n-C16:1) + Nicotinamide adenine dinucleotide | cytosol | 1.3.1.9 | WP_078433586.1 | -
3OAS181: 3-oxoacyl-[acyl-carrier-protein] synthase (n-C18:1) | H+ + Cis-hexadec-9-enoyl-[acyl-carrier protein] (n-C16:1) + Malonyl-[acyl-carrier protein] → 3-oxo-cis-vacc-11-enoyl-[acyl-carrier protein] + Acyl carrier protein + CO2 | cytosol | 2.3.1.179 | WP_078431285.1 or WP_078434190.1 | -
3OAR181: 3-oxoacyl-[acyl-carrier-protein] reductase (n-C18:1) | 3-oxo-cis-vacc-11-enoyl-[acyl-carrier protein] + H+ + Nicotinamide adenine dinucleotide phosphate - reduced → (R)-3-hydroxy-cis-vacc-11-enoyl-[acyl-carrier protein] + Nicotinamide adenine dinucleotide phosphate | cytosol | 1.1.1.100 | WP_026560671.1 or WP_026562473.1 or WP_078434287.1 | -
3HAD181: 3-hydroxyacyl-[acyl-carrier-protein] dehydratase (n-C18:1) | (R)-3-hydroxy-cis-vacc-11-enoyl-[acyl-carrier protein] → H2O + Trans-3-cis-11-vacceoyl-[acyl-carrier protein] | cytosol | 4.2.1.61 | - | -
EAR181x: Enoyl-[acyl-carrier-protein] reductase (NADH) (n-C18:1) | H+ + Nicotinamide adenine dinucleotide - reduced + Trans-3-cis-11-vacceoyl-[acyl-carrier protein] → Nicotinamide adenine dinucleotide + Cis-octadec-11-enoyl-[acyl-carrier protein] (n-C18:1) | cytosol | 1.3.1.9 | WP_078433586.1 | -
ALAALAr: D-alanine-D-alanine ligase (reversible) | 2 D-Alanine + ATP ⇌ ADP + D-Alanyl-D-alanine + H+ + Phosphate | cytosol | 6.3.2.4 | WP_078433146.1 | -
UGMDDS: UDP-N-acetylmuramoyl-L-alanyl-D-glutamyl-meso-2,6-diaminopimeloyl-D-alanyl-D-alanine synthetase | D-Alanyl-D-alanine + ATP + UDP-N-acetylmuramoyl-L-alanyl-D-gamma-glutamyl-meso-2,6-diaminopimelate → ADP + H+ + Phosphate + UDP-N-acetylmuramoyl-L-alanyl-D-glutamyl-meso-2,6-diaminopimeloyl-D-alanyl-D-alanine | cytosol | 6.3.2.10 | WP_078433147.1 or WP_078434176.1 | -
PAPPT3: Phospho-N-acetylmuramoyl-pentapeptide-transferase (meso-2,6-diaminopimelate) | Undecaprenyl phosphate + UDP-N-acetylmuramoyl-L-alanyl-D-glutamyl-meso-2,6-diaminopimeloyl-D-alanyl-D-alanine → Undecaprenyl-diphospho-N-acetylmuramoyl-L-alanyl-D-glutamyl-meso-2,6-diaminopimeloyl-D-alanyl-D-alanine + UMP | cytosol | 2.7.8.13 | WP_078434431.1 | -
UAGPT3: UDP-N-acetylglucosamine-N-acetylmuramyl-(pentapeptide)pyrophosphoryl-undecaprenol N-acetylglucosamine transferase | UDP-N-acetyl-D-glucosamine + Undecaprenyl-diphospho-N-acetylmuramoyl-L-alanyl-D-glutamyl-meso-2,6-diaminopimeloyl-D-alanyl-D-alanine → H+ + Undecaprenyl-diphospho-N-acetylmuramoyl-(N-acetylglucosamine)-L-ala-D-glu-meso-2,6-diaminopimeloyl-D-ala-D-ala + UDP | cytosol | 2.4.1.227 | WP_078434429.1 | -
UAAGMDt: PBP substrate translocator | Undecaprenyl-diphospho-N-acetylmuramoyl-(N-acetylglucosamine)-L-ala-D-glu-meso-2,6-diaminopimeloyl-D-ala-D-ala [cytosol] ⇌ Undecaprenyl-diphospho-N-acetylmuramoyl-(N-acetylglucosamine)-L-ala-D-glu-meso-2,6-diaminopimeloyl-D-ala-D-ala [extracellular space] | several | - | WP_078435322.1 | -
MPTG2ex: Murein polymerizing transglycosylase 2 (three linked units) | Two linked disacharide pentapeptide murein units (uncrosslinked, middle of chain) + Undecaprenyl-diphospho-N-acetylmuramoyl-(N-acetylglucosamine)-L-ala-D-glu-meso-2,6-diaminopimeloyl-D-ala-D-ala → H+ + Three linked disacharide pentapeptide murein units (uncrosslinked, middle of chain) + Undecaprenyl diphosphate | extracellular space | - | WP_078432814.1 | -
MCTP2Aex: Murein crosslinking transpeptidase 1A:(A2pm->D-ala) (periplasm) | Three linked disacharide pentapeptide murein units (uncrosslinked, middle of chain) → 2 D-Alanine + Three disacharide linked murein units (pentapeptide crosslinked tetrapeptide (A2pm->D-ala) tetrapeptide corsslinked tetrapeptide (A2pm->D-ala)) (middle of chain) | extracellular space | - | WP_078432814.1 | -
MDDCP2ex: Murein D,D-carboxypeptidase (murein5px4px4p) (periplasm) | H2O + Three disacharide linked murein units (pentapeptide crosslinked tetrapeptide (A2pm->D-ala) tetrapeptide corsslinked tetrapeptide (A2pm->D-ala)) (middle of chain) → D-Alanine + Three disacharide linked murein units (tetrapeptide crosslinked tetrapeptide (A2pm->D-ala) & tetrapeptide corsslinked tetrapeptide (A2pm->D-ala)) (middle of chain) | extracellular space | 3.4.16.4 | WP_078432721.1 | -
UDCPDPex: Undecaprenyl-diphosphatase (periplasm) | H2O + Undecaprenyl diphosphate → H+ + Phosphate + Undecaprenyl phosphate | extracellular space | - | WP_078434609.1 | -
MPTGex: Murein polymerizing transglycosylase | 2 Undecaprenyl-diphospho-N-acetylmuramoyl-(N-acetylglucosamine)-L-ala-D-glu-meso-2,6-diaminopimeloyl-D-ala-D-ala → 2 H+ + Two linked disacharide pentapeptide murein units (uncrosslinked, middle of chain) + 2 Undecaprenyl diphosphate | extracellular space | - | WP_078432814.1 | -
MCTP1Aex: Murein crosslinking transpeptidase 1A:(A2pm->D-ala) (periplasm) | Two linked disacharide pentapeptide murein units (uncrosslinked, middle of chain) → D-Alanine + Two disacharide linked murein units, pentapeptide crosslinked tetrapeptide (A2pm->D-ala) (middle of chain) | extracellular space | - | WP_078432814.1 | -
MDDCP1ex: Murein D,D-carboxypeptidase (murein5px4p) (periplasm) | H2O + Two disacharide linked murein units, pentapeptide crosslinked tetrapeptide (A2pm->D-ala) (middle of chain) → D-Alanine + Two disacharide linked murein units, tetrapeptide corsslinked tetrapeptide (A2pm->D-ala) (middle of chain) | extracellular space | 3.4.16.4 | WP_078432721.1 | -
MCTP1Bex: Murein crosslinking transpeptidase 1B:(A2pm->A2pm) (periplasm) | Two linked disacharide pentapeptide murein units (uncrosslinked, middle of chain) → D-Alanyl-D-alanine + Two disacharide linked murein units, pentapeptide corsslinked tripeptide (A2pm->A2pm) (middle of chain) | extracellular space | - | WP_078432814.1 | -
MDDCP3ex: Murein D,D-carboxypeptidase (murein5p5p) (periplasm) | H2O + Two linked disacharide pentapeptide murein units (uncrosslinked, middle of chain) → D-Alanine + Two linked disacharide pentapeptide and tetrapeptide murein units (uncrosslinked, middle of chain) | extracellular space | 3.4.16.4 | WP_078432721.1 | -
MDDCP4ex: Murein D,D-carboxypeptidase (murein5p4p) (periplasm) | H2O + Two linked disacharide pentapeptide and tetrapeptide murein units (uncrosslinked, middle of chain) → D-Alanine + Two linked disacharide tetrapeptide murein units (uncrosslinked, middle of chain) | extracellular space | 3.4.16.4 | WP_078432721.1 | -
FACOAL120t2pp: Fatty-acid-CoA ligase (dodecanoate transport via vectoral Co-A coupling) | ATP [cytosol] + Coenzyme A [cytosol] + Dodecanoate (n-C12:0) [periplasm] + H+ [periplasm] → AMP [cytosol] + Dodecanoyl-CoA (n-C12:0CoA) [cytosol] + H+ [cytosol] + Diphosphate [cytosol] | several | - | WP_078434185.1 | -
FACOAL140t2pp: Fatty-acid-CoA ligase (tetradecanoate transport via vectoral Co-A coupling) | ATP [cytosol] + Coenzyme A [cytosol] + H+ [periplasm] + Tetradecanoate (n-C14:0) [periplasm] → AMP [cytosol] + H+ [cytosol] + Diphosphate [cytosol] + Tetradecanoyl-CoA (n-C14:0CoA) [cytosol] | several | - | WP_078434185.1 | -
FACOAE140: Fatty-acid-CoA thioesterase (tetradecanoate) | H2O + Tetradecanoyl-CoA (n-C14:0CoA) → Coenzyme A + H+ + Tetradecanoate (n-C14:0) | cytosol | 3.1.2.2 | WP_078434149.1 | -
FACOAL141t2pp: Fatty-acid-CoA ligase (tetradecenoate transport via vectoral Co-A coupling) | ATP [cytosol] + Coenzyme A [cytosol] + H+ [periplasm] + Tetradecenoate (n-C14:1) [periplasm] → AMP [cytosol] + H+ [cytosol] + Diphosphate [cytosol] + Tetradecenoyl-CoA (n-C14:1CoA) [cytosol] | several | - | WP_078434185.1 | -
FACOAE141: Fatty-acid-CoA thioesterase (tetradecenoate) | H2O + Tetradecenoyl-CoA (n-C14:1CoA) → Coenzyme A + H+ + Tetradecenoate (n-C14:1) | cytosol | - | - | -
FACOAL160t2pp: Fatty-acid-CoA ligase (hexadecanoate transport via vectoral Co-A coupling) | ATP [cytosol] + Coenzyme A [cytosol] + H+ [periplasm] + Hexadecanoate (n-C16:0) [periplasm] → AMP [cytosol] + H+ [cytosol] + Palmitoyl-CoA (n-C16:0CoA) [cytosol] + Diphosphate [cytosol] | several | - | WP_078434185.1 | -
FACOAE160: Fatty-acid-CoA thioesterase (hexadecanoate) | H2O + Palmitoyl-CoA (n-C16:0CoA) → Coenzyme A + H+ + Hexadecanoate (n-C16:0) | cytosol | 3.1.2.22 | WP_078434149.1 | -
FACOAL161t2pp: Fatty-acid-CoA ligase (hexadecenoate transport via vectoral Co-A coupling) | ATP [cytosol] + Coenzyme A [cytosol] + H+ [periplasm] + Hexadecenoate (n-C16:1) [periplasm] → AMP [cytosol] + H+ [cytosol] + Hexadecenoyl-CoA (n-C16:1CoA) [cytosol] + Diphosphate [cytosol] | several | - | WP_078434185.1 | -
FACOAE161: Fatty-acid-CoA thioesterase (hexadecenoate) | H2O + Hexadecenoyl-CoA (n-C16:1CoA) → Coenzyme A + H+ + Hexadecenoate (n-C16:1) | cytosol | - | WP_078434149.1 | -
FACOAL181t2pp: Fatty-acid-CoA ligase (octadecenoate transport via vectoral Co-A coupling) | ATP [cytosol] + Coenzyme A [cytosol] + H+ [periplasm] + Octadecenoate (n-C18:1) [periplasm] → AMP [cytosol] + H+ [cytosol] + Octadecenoyl-CoA (n-C18:1CoA) [cytosol] + Diphosphate [cytosol] | several | - | WP_078434185.1 | -
FACOAL60t2pp: Fatty-acid-CoA ligase (hexanoate transport via vectoral Co-A coupling) | ATP [cytosol] + Coenzyme A [cytosol] + H+ [periplasm] + Hexanoate (n-C6:0) [periplasm] → AMP [cytosol] + H+ [cytosol] + Hexanoyl-CoA (n-C6:0CoA) [cytosol] + Diphosphate [cytosol] | several | - | WP_078434185.1 | -
G1PACT: Glucosamine-1-phosphate N-acetyltransferase | Acetyl-CoA + D-Glucosamine 1-phosphate → N-Acetyl-D-glucosamine 1-phosphate + Coenzyme A + H+ | cytosol | 2.3.1.157 | WP_078433056.1 or WP_078434165.1 | -
UAGDP: UDP-N-acetylglucosamine diphosphorylase | N-Acetyl-D-glucosamine 1-phosphate + H+ + UTP → Diphosphate + UDP-N-acetyl-D-glucosamine | cytosol | 2.7.7.23 | WP_078433056.1 or WP_078434165.1 | -
UAGCVT: UDP-N-acetylglucosamine 1-carboxyvinyltransferase | Phosphoenolpyruvate + UDP-N-acetyl-D-glucosamine → Phosphate + UDP-N-acetyl-3-O-(1-carboxyvinyl)-D-glucosamine | cytosol | 2.5.1.7 | WP_026563085.1 or WP_078431988.1 | -
UAPGR: UDP-N-acetylenolpyruvoylglucosamine reductase | H+ + Nicotinamide adenine dinucleotide phosphate - reduced + UDP-N-acetyl-3-O-(1-carboxyvinyl)-D-glucosamine → Nicotinamide adenine dinucleotide phosphate + UDP-N-acetylmuramate | cytosol | 1.3.1.98 | WP_078434428.1 | -
UAMAS: UDP-N-acetylmuramoyl-L-alanine synthetase | L-Alanine + ATP + UDP-N-acetylmuramate → ADP + H+ + Phosphate + UDP-N-acetylmuramoyl-L-alanine | cytosol | 6.3.2.8 | WP_078432308.1 | -
UAMAGS: UDP-N-acetylmuramoyl-L-alanyl-D-glutamate synthetase | ATP + D-Glutamate + UDP-N-acetylmuramoyl-L-alanine → ADP + H+ + Phosphate + UDP-N-acetylmuramoyl-L-alanyl-D-glutamate | cytosol | 6.3.2.9 | WP_078434430.1 | -
UAAGDS: UDP-N-acetylmuramoyl-L-alanyl-D-glutamyl-meso-2,6-diaminopimelate synthetase | Meso-2,6-Diaminoheptanedioate + ATP + UDP-N-acetylmuramoyl-L-alanyl-D-glutamate → ADP + H+ + Phosphate + UDP-N-acetylmuramoyl-L-alanyl-D-gamma-glutamyl-meso-2,6-diaminopimelate | cytosol | 6.3.2.13 | WP_078434432.1 | -
GALUi: UTP-glucose-1-phosphate uridylyltransferase (irreversible) | D-Glucose 1-phosphate + H+ + UTP → Diphosphate + UDPglucose | cytosol | 2.7.7.9 | WP_078431849.1 or WP_078432582.1 or WP_078434938.1 | -
UDPGD: UDPglucose 6-dehydrogenase | H2O + 2 Nicotinamide adenine dinucleotide + UDPglucose → 3 H+ + 2 Nicotinamide adenine dinucleotide - reduced + UDP-D-glucuronate | cytosol | 1.1.1.22 | WP_078431792.1 or WP_078431848.1 or WP_078431935.1 or WP_078434934.1 | -
GF6PTA: Glutamine-fructose-6-phosphate transaminase | D-Fructose 6-phosphate + L-Glutamine → D-Glucosamine 6-phosphate + L-Glutamate | cytosol | 2.6.1.16 | WP_078433135.1 | -
PGAMT: Phosphoglucosamine mutase | D-Glucosamine 1-phosphate ⇌ D-Glucosamine 6-phosphate | cytosol | 5.4.2.10 | WP_078433134.1 | -
GLUR: Glutamate racemase | D-Glutamate ⇌ L-Glutamate | cytosol | 5.1.1.3 | WP_078432491.1 | -
MDDCP5ex: Murein D,D-carboxypeptidase (murein5p3p) (periplasm) | H2O + Two linked disacharide pentapeptide and tripeptide murein units (uncrosslinked, middle of chain) → D-Alanine + Two linked disacharide tetrapeptide and tripeptide murein units (uncrosslinked, middle of chain) | extracellular space | 3.4.16.4 | WP_078432721.1 | -
MI1PP: Myo-inositol 1-phosphatase | H2O + 1D-myo-Inositol 1-phosphate → Myo-Inositol + Phosphate | cytosol | 3.1.3.25 | WP_078434471.1 | -
UDCPDP: Undecaprenyl-diphosphatase | H2O + Undecaprenyl diphosphate → H+ + Phosphate + Undecaprenyl phosphate | cytosol | - | WP_078431393.1 or WP_078433491.1 or WP_078434609.1 or WP_078434755.1 | -

Genes: WP_026560671.1, WP_026562473.1, WP_078434287.1, WP_078431285.1, WP_078434190.1, WP_078433146.1, WP_078433586.1, WP_078434149.1, WP_078434185.1, WP_078433056.1, WP_078434165.1, WP_078431849.1, WP_078432582.1, WP_078434938.1, WP_078433135.1, WP_078432491.1, WP_078432814.1, WP_078432721.1, WP_078434471.1, WP_078434431.1, WP_078433134.1, WP_078434432.1, WP_078435322.1, WP_026563085.1, WP_078431988.1, WP_078434429.1, WP_078434430.1, WP_078432308.1, WP_078434428.1, WP_078431393.1, WP_078433491.1, WP_078434609.1, WP_078434755.1, WP_078431792.1, WP_078431848.1, WP_078431935.1, WP_078434934.1, WP_078433147.1, WP_078434176.1